L-lysine biosynthesis via DAP pathway in Paenibacillus dendrobii

Class: Amino-acid biosynthesis. Proteins placed by automatic annotation (unreviewed entries).

Sub-pathway: (S)-tetrahydrodipicolinate from L-aspartate
Step 1 of 4: aspartate kinase (EC 2.7.2.4). Genes: dapG (GRF59_07580, A0A7X3LFW7), GRF59_15610 (A0A7X3LIA1)
  L-aspartate + ATP = 4-phospho-L-aspartate + ADP [RHEA:23776]
Step 2 of 4: aspartate-semialdehyde dehydrogenase (EC 1.2.1.11). Genes: asd (GRF59_07585, A0A7X3LHF3)
  L-aspartate 4-semialdehyde + phosphate + NADP(+) = 4-phospho-L-aspartate + NADPH + H(+) [RHEA:24284]
Step 3 of 4: 4-hydroxy-tetrahydrodipicolinate synthase (EC 4.3.3.7). Genes: dapA (GRF59_07575, A0A7X3LFC4), dapA (GRF59_05845, A0A7X3LFM0)
  L-aspartate 4-semialdehyde + pyruvate = (2S,4S)-4-hydroxy-2,3,4,5-tetrahydrodipicolinate + H2O + H(+) [RHEA:34171]
Step 4 of 4: 4-hydroxy-tetrahydrodipicolinate reductase (EC 1.17.1.8). Genes: dapB (GRF59_13805, A0A7X3LIV2)
  (S)-2,3,4,5-tetrahydrodipicolinate + NADP(+) + H2O = (2S,4S)-4-hydroxy-2,3,4,5-tetrahydrodipicolinate + NADPH + H(+) [RHEA:35331]
  (S)-2,3,4,5-tetrahydrodipicolinate + NAD(+) + H2O = (2S,4S)-4-hydroxy-2,3,4,5-tetrahydrodipicolinate + NADH + H(+) [RHEA:35323]

Sub-pathway: DL-2,6-diaminopimelate from (S)-tetrahydrodipicolinate
Step 1 of 1: diaminopimelate dehydrogenase (EC 1.4.1.16). Genes: GRF59_17435 (A0A7X3IK39)
  meso-2,6-diaminopimelate + NADP(+) + H2O = (S)-2-amino-6-oxoheptanedioate + NH4(+) + NADPH + H(+) [RHEA:13561]

Sub-pathway: DL-2,6-diaminopimelate from LL-2,6-diaminopimelate
Step 1 of 1: diaminopimelate epimerase (EC 5.1.1.7). Genes: dapF (GRF59_16060, A0A7X3LID0)
  (2S,6S)-2,6-diaminopimelate = meso-2,6-diaminopimelate [RHEA:15393]

Sub-pathway: L-lysine from DL-2,6-diaminopimelate
Step 1 of 1: diaminopimelate decarboxylase (EC 4.1.1.20). Genes: lysA (GRF59_15300, A0A7X3IJ94)
  meso-2,6-diaminopimelate + H(+) = L-lysine + CO2 [RHEA:15101]
